Organism: Panicum hallii
Source: MapMan bin assignment (PLAZA 5.0)

Genes assigned to this bin (1):
- Pahal.6G045200

MapMan bin: Phytohormone action > cytokinin > transport > cytokinin transporter (ABCG14)
Identifier: 11.4.4.1
Parent bin: Phytohormone action > cytokinin > transport
